One subsystem of EMBL GEMs Pseudonocardia ammonioxydans CGMCC 4 1877, a genome-scale metabolic model of Pseudonocardia ammonioxydans CGMCC 4 1877: 7 reactions and 12 genes.
The model file names no subsystems; reactions are grouped by the subsystem or pathway that their identifiers have in BiGG, VMH, KEGG or MetaCyc, so a group may be only a fragment of its pathway.

reaction | equation | compartment | EC | gene rule | PMID
Alanine racemase | L-Alanine <=> D-Alanine | cytosol | 5.1.1.1 | WP_093347932.1 | -
D-Amino acid dehydrogenase | D-Alanine + Flavin adenine dinucleotide oxidized + H2O => Flavin adenine dinucleotide reduced + Ammonium + Pyruvate | cytosol | 1.4.99.1 | WP_093355600.1 | -
L-alanine transaminase | 2-Oxoglutarate + L-Alanine <=> L-Glutamate + Pyruvate | cytosol | 2.6.1.2 | WP_093339111.1 or WP_093344620.1 | -
Aspartate transaminase | 2-Oxoglutarate + L-Aspartate <=> L-Glutamate + Oxaloacetate | cytosol | 2.6.1.1 | WP_093338793.1 or WP_093340517.1 or WP_093343591.1 | -
L-asparaginase | L-Asparagine + H2O => L-Aspartate + Ammonium | cytosol | 3.5.1.38 | WP_093351038.1 | -
Asparagine synthase (glutamine-hydrolysing) | L-Aspartate + ATP + L-Glutamine + H2O => AMP + L-Asparagine + L-Glutamate + H+ + Diphosphate | cytosol | 6.3.5.4 | WP_093337862.1 or WP_093338628.1 or WP_093340583.1 | -
L-aspartate oxidase | L-Aspartate + H2O + O2 => Hydrogen peroxide + Ammonium + Oxaloacetate | cytosol | 1.4.3.2 | WP_093347264.1 | -

Genes: WP_093347932.1, WP_093339111.1, WP_093344620.1, WP_093351038.1, WP_093337862.1, WP_093338628.1, WP_093340583.1, WP_093347264.1, WP_093338793.1, WP_093340517.1, WP_093343591.1, WP_093355600.1

Subsystem: Alanine and Aspartate Metabolism